Organism: Streptomyces laurentii. Proteins placed by automatic annotation (unreviewed entries).

Sub-pathway: malonyl-CoA from acetyl-CoA
Step 1 of 1: acetyl-CoA carboxytransferase (EC 2.1.3.15). Genes: SLA_2037 (A0A160NXQ1)
  N(6)-carboxybiotinyl-L-lysyl-[protein] + acetyl-CoA = N(6)-biotinyl-L-lysyl-[protein] + malonyl-CoA [RHEA:54728]

Pathway: malonyl-CoA biosynthesis (lipid metabolism) in Streptomyces laurentii.
